Mureine biosynthesis in Borreliella burgdorferi B31

Genome GCF_000008685.2 (Spirochaetota); 11 of 11 orthologous groups present.

- MurA, UDP-N-acetylglucosamine enolpyruvyl transferase (COG0766; EC 2.5.1.7): BB_RS02390 (WP_002656466.1, 427 aa)
  phosphoenolpyruvate + UDP-N-acetyl-alpha-D-glucosamine = UDP-N-acetyl-3-O-(1-carboxyvinyl)-alpha-D-glucosamine + phosphate
- MurB, UDP-N-acetylmuramate dehydrogenase (COG0812; 1.3.1.98): BB_RS03005 (WP_010889775.1, 302 aa)
  UDP-N-acetyl-alpha-D-muramate + NADP(+) = UDP-N-acetyl-3-O-(1-carboxyvinyl)-alpha-D-glucosamine + NADPH + H(+)
- MurC, UDP-N-acetylmuramate-alanine ligase (COG0773; EC 6.3.2.8): BB_RS04145 (WP_002656222.1, 468 aa)
  UDP-N-acetyl-alpha-D-muramate + L-alanine + ATP = UDP-N-acetyl-alpha-D-muramoyl-L-alanine + ADP + phosphate + H(+)
- MurD, UDP-N-acetylmuramoylalanine-D-glutamate ligase (COG0771; EC 6.3.2.9): BB_RS02940 (WP_010889771.1, 451 aa)
  UDP-N-acetyl-alpha-D-muramoyl-L-alanine + D-glutamate + ATP = UDP-N-acetyl-alpha-D-muramoyl-L-alanyl-D-glutamate + ADP + phosphate + H(+)
- MurE, UDP-N-acetylmuramyl tripeptide synthase (COG0769; EC 6.3.2.13): BB_RS00975 (WP_002657618.1, 508 aa)
  UDP-N-acetyl-alpha-D-muramoyl-L-alanyl-D-glutamate + meso-2,6-diaminopimelate + ATP = UDP-N-acetyl-alpha-D-muramoyl-L-alanyl-gamma-D-glutamyl-meso-2,6-diaminopimelate + ADP + phosphate + H(+)
- MurF, UDP-N-acetylmuramyl pentapeptide synthase (COG0770; EC 6.3.2.10): BB_RS01510 (WP_010889724.1, 464 aa)
  UDP-N-acetyl-alpha-D-muramoyl-L-alanyl-gamma-D-glutamyl-L-lysine + D-alanyl-D-alanine + ATP = UDP-N-acetyl-alpha-D-muramoyl-L-alanyl-gamma-D-glutamyl-L-lysyl-D-alanyl-D-alanine + ADP + phosphate + H(+)
- Rfe, UDP-N-acetylmuramyl pentapeptide phosphotransferase/UDP-N-acetylglucosamine-1-phosphate transferase (COG0472; EC 2.7.8.13): BB_RS01505 (WP_002556902.1, 351 aa)
  UDP-N-acetyl-alpha-D-muramoyl-L-alanyl-gamma-D-glutamyl-L-lysyl-D-alanyl-D-alanine + di-trans,octa-cis-undecaprenyl phosphate = Mur2Ac(oyl-L-Ala-gamma-D-Glu-L-Lys-D-Ala-D-Ala)-di-trans,octa-cis-undecaprenyl diphosphate + UMP
- MurG, UDP-N-acetylglucosamine:LPS N-acetylglucosamine transferase (COG0707; EC 2.4.1.227): BB_RS03885 (WP_002657532.1, 363 aa)
  Mur2Ac(oyl-L-Ala-gamma-D-Glu-L-Lys-D-Ala-D-Ala)-di-trans,octa-cis-undecaprenyl diphosphate + UDP-N-acetyl-alpha-D-glucosamine = beta-D-GlcNAc-(1->4)-Mur2Ac(oyl-L-Ala-gamma-D-Glu-L-Lys-D-Ala-D-Ala)-di-trans,octa-cis-undecaprenyl diphosphate + UDP + H(+)
- MurI, Glutamate racemase (COG0796; EC 5.1.1.3): BB_RS00490 (WP_010889682.1, 261 aa)
  L-glutamate = D-glutamate
- DdlA, D-alanine-D-alanine ligase (COG1181; EC 6.3.2.4): BB_RS00970 (WP_010889702.1, 361 aa)
  2 D-alanine + ATP = D-alanyl-D-alanine + ADP + phosphate + H(+)
- Alr, Alanine racemase (COG0787; EC 5.1.1.1): BB_RS00780 (WP_002658168.1, 372 aa)
  L-alanine = D-alanine
